# Amino acid metabolism > degradation

Organism: Coffea canephora
Source: MapMan bin assignment (PLAZA 5.0)

Amino acid metabolism > degradation > arginine (13):
- Cc11_g16690
- Cc09_g05680
- Cc00_g20630
- Cc09_g05720
- Cc02_g24110
- Cc09_g05640
- Cc09_g05740
- Cc09_g05630
- Cc09_g05660
- Cc09_g05610
- Cc09_g09370
- Cc00_g22870
- Cc09_g05710

Amino acid metabolism > degradation > gamma-aminobutyrate (GABA) (4):
- Cc05_g00030
- Cc04_g01810
- Cc05_g16560
- Cc01_g15690

Amino acid metabolism > degradation > proline (2):
- Cc04_g15410
- Cc07_g04870

Amino acid metabolism > degradation > lysine (5):
Cc07_g10150, Cc00_g19070, Cc07_g10140, Cc11_g13440, Cc00_g13770

Amino acid metabolism > degradation > threonine (1):
- Cc02_g08890

Amino acid metabolism > degradation > cysteine (4):
- Cc02_g35840
- Cc05_g10460
- Cc05_g16310
- Cc00_g01100

Amino acid metabolism > degradation > branched-chain amino acid (24):
Cc02_g24510 Cc07_g07510 Cc02_g18880 Cc00_g29420 Cc05_g13380 Cc03_g00430 Cc03_g11970 Cc02_g20740 Cc03_g01610 Cc07_g13850 Cc10_g07820 Cc09_g07820 Cc03_g11980 Cc06_g13160 Cc06_g19930 Cc08_g06980 Cc03_g05380 Cc01_g00240 Cc01_g11420 Cc10_g13270 Cc02_g20750 Cc01_g06330 Cc00_g15050 Cc08_g11870

Amino acid metabolism > degradation > aromatic amino acid (18):
Cc00_g35290, Cc00_g21470, Cc02_g36760, Cc05_g07600, Cc02_g36750, Cc02_g36740, Cc04_g03660, Cc09_g08440, Cc09_g08450, Cc09_g00910, Cc02_g36720, Cc05_g04740, Cc05_g11710, Cc01_g17720, Cc05_g07610, Cc05_g04750, Cc11_g06290, Cc05_g11510

Identifier: 4.2
Parent bin: Amino acid metabolism
Child terms with annotated genes: Amino acid metabolism > degradation > arginine (13); Amino acid metabolism > degradation > gamma-aminobutyrate (GABA) (4); Amino acid metabolism > degradation > proline (2); Amino acid metabolism > degradation > lysine (5); Amino acid metabolism > degradation > threonine (1); Amino acid metabolism > degradation > cysteine (4); Amino acid metabolism > degradation > branched-chain amino acid (24); Amino acid metabolism > degradation > aromatic amino acid (18)
